Organism: Chimaeribacter arupi. Proteins placed by automatic annotation (unreviewed entries).

Sub-pathway: L-threonine from L-aspartate
Step 1 of 5: aspartate kinase (EC 2.7.2.4). Genes: CYR34_18920 (A0A2N5EIE6)
  L-aspartate + ATP = 4-phospho-L-aspartate + ADP [RHEA:23776]
Step 1 of 5: aspartate kinase (EC 2.7.2.4); homoserine dehydrogenase (EC 1.1.1.3). Genes: metL (CYR34_13830, A0A2N5EL30), CYR34_03390 (A0A2N5ERV4)
  L-aspartate + ATP = 4-phospho-L-aspartate + ADP [RHEA:23776]
  L-homoserine + NAD(+) = L-aspartate 4-semialdehyde + NADH + H(+) [RHEA:15757]
  L-homoserine + NADP(+) = L-aspartate 4-semialdehyde + NADPH + H(+) [RHEA:15761]
Step 2 of 5: aspartate-semialdehyde dehydrogenase (EC 1.2.1.11). Genes: asd (CYR34_08165, A0A2N5EPE8)
  L-aspartate 4-semialdehyde + phosphate + NADP(+) = 4-phospho-L-aspartate + NADPH + H(+) [RHEA:24284]
Step 4 of 5: homoserine kinase (EC 2.7.1.39). Genes: thrB (CYR34_03385, A0A2N5ERT5)
  L-homoserine + ATP = O-phospho-L-homoserine + ADP + H(+) [RHEA:13985]
Step 5 of 5: threonine synthase (EC 4.2.3.1). Genes: CYR34_03380 (A0A2N5ERU2)
  O-phospho-L-homoserine + H2O = L-threonine + phosphate [RHEA:10840]

Pathway: L-threonine biosynthesis (amino-acid biosynthesis) in Chimaeribacter arupi.
